Clusters of the STRING functional association network
Organism: Aegilops tauschii
Each line gives the genes, then the name.

A0A453AV30 (Uncharacterized protein); A0A453EPL0 (Aconitate hydratase); A0A453J501 (ULP_PROTEASE domain-containing protein); A0A453JCT0 (Uncharacterized protein); A0A453R971 (ULP_PROTEASE domain-containing protein); A0A453REC3 (Aconitate hydratase) -> NEDD8-specific protease 1/2-like, and Aconitase A, swivel domain
A0A452XDQ2 (RPOLD domain-containing protein); A0A452XEB9 (Ribosomal_S7 domain-containing protein); A0A452XEI7 (Uncharacterized protein); A0A453E9H4 (Uncharacterized protein); A0A453JF57 (Uncharacterized protein); A0A453JFG0 (Uncharacterized protein); A0A453JMP5 (Uncharacterized protein); A0A453JVC1 (Uncharacterized protein); A0A453LIF3 (Uncharacterized protein); A0A453LLV1 (40S ribosomal protein S25) -> Mixed, incl. DNA-directed RNA polymerase, alpha subunit, and Ribosomal protein S15
A0A453E9H4 (Uncharacterized protein); A0A453JF57 (Uncharacterized protein); A0A453JMP5 (Uncharacterized protein); A0A453JVC1 (Uncharacterized protein); A0A453LLV1 (40S ribosomal protein S25) -> Mixed, incl. Single myb histone 1-6, and S25 ribosomal protein
A0A452Y0D0 (CULLIN_2 domain-containing protein); A0A452YAS6 (Uncharacterized protein); A0A452YRL7 (Uncharacterized protein); A0A452ZFB0 (Uncharacterized protein); A0A453ABA3 (TIP120 domain-containing protein); A0A453B0M1 (Defective in cullin neddylation protein); A0A453BC02 (PI31_Prot_N domain-containing protein); A0A453BEX7 (Lon N-terminal domain-containing protein); A0A453BZQ2 (F-box domain-containing protein); A0A453CR22 (Skp1_POZ domain-containing protein); A0A453CYV3 (Uncharacterized protein); A0A453D9H6 (CULLIN_2 domain-containing protein); A0A453D9P2 (Cullin domain-containing protein); A0A453DJM8 (Uncharacterized protein); A0A453DTT9 (CULLIN_2 domain-containing protein); A0A453E6J3 (WD_REPEATS_REGION domain-containing protein); A0A453EQH9 (E2_bind domain-containing protein); A0A453FDL1 (UBIQUITIN_CONJUGAT_2 domain-containing protein); A0A453GGZ6 (Cullin domain-containing protein); A0A453GMU8 (Uncharacterized protein); A0A453GRR3 (Uncharacterized protein); A0A453GS19 (Uncharacterized protein); A0A453HDK3 (Glycosyltransferase family 92 protein); A0A453J002 (Uncharacterized protein); A0A453J4N1 (Uncharacterized protein); A0A453J8Q5 (Skp1 domain-containing protein); A0A453JP12 (TIP120 domain-containing protein); A0A453K2Q3 (Uncharacterized protein); A0A453K647 (Defective in cullin neddylation protein); A0A453KC14 (Lipase_GDSL domain-containing protein); A0A453KM44 (UBIQUITIN_CONJUGAT_2 domain-containing protein); A0A453KPT5 (Uncharacterized protein); A0A453LEJ5 (NEDD8-activating enzyme E1 regulatory subunit); A0A453LH76 (Skp1_POZ domain-containing protein); A0A453LHC4 (Uncharacterized protein); A0A453M946 (NEDD8-activating enzyme E1 regulatory subunit); A0A453MQX6 (UBIQUITIN_CONJUGAT_2 domain-containing protein); A0A453MV64 (Skp1_POZ domain-containing protein); A0A453MV97 (Uncharacterized protein); A0A453N2M1 (Lon N-terminal domain-containing protein); A0A453NMU5 (Glycosyltransferase family 92 protein); A0A453PA21 (Uncharacterized protein); A0A453PAL7 (F-box domain-containing protein); A0A453PJV9 (CULLIN_2 domain-containing protein); A0A453PNQ3 (Glycosyltransferase family 92 protein); A0A453QC95 (Skp1_POZ domain-containing protein); A0A453QEL9 (Uncharacterized protein); A0A453QEN4 (F-box domain-containing protein); A0A453R7P4 (Uncharacterized protein); A0A453RTU8 (Defective in cullin neddylation protein); A0A453S149 (Glycosyltransferase family 92 protein); A0A453SUB9 (Uncharacterized protein); A0A453TBA4 (Glycosyltransferase family 92 protein) -> Mixed, incl. Cullin family protein binding, and Cullin
A0A452Y0D0 (CULLIN_2 domain-containing protein); A0A452YAS6 (Uncharacterized protein); A0A452YRL7 (Uncharacterized protein); A0A452ZFB0 (Uncharacterized protein); A0A453ABA3 (TIP120 domain-containing protein); A0A453B0M1 (Defective in cullin neddylation protein); A0A453BC02 (PI31_Prot_N domain-containing protein); A0A453BZQ2 (F-box domain-containing protein); A0A453CR22 (Skp1_POZ domain-containing protein); A0A453CYV3 (Uncharacterized protein); A0A453D9H6 (CULLIN_2 domain-containing protein); A0A453D9P2 (Cullin domain-containing protein); A0A453DJM8 (Uncharacterized protein); A0A453DTT9 (CULLIN_2 domain-containing protein); A0A453E6J3 (WD_REPEATS_REGION domain-containing protein); A0A453EQH9 (E2_bind domain-containing protein); A0A453FDL1 (UBIQUITIN_CONJUGAT_2 domain-containing protein); A0A453GGZ6 (Cullin domain-containing protein); A0A453GMU8 (Uncharacterized protein); A0A453GRR3 (Uncharacterized protein); A0A453GS19 (Uncharacterized protein); A0A453HDK3 (Glycosyltransferase family 92 protein); A0A453J002 (Uncharacterized protein); A0A453J4N1 (Uncharacterized protein); A0A453J8Q5 (Skp1 domain-containing protein); A0A453JP12 (TIP120 domain-containing protein); A0A453K2Q3 (Uncharacterized protein); A0A453K647 (Defective in cullin neddylation protein); A0A453KC14 (Lipase_GDSL domain-containing protein); A0A453KM44 (UBIQUITIN_CONJUGAT_2 domain-containing protein); A0A453KPT5 (Uncharacterized protein); A0A453LEJ5 (NEDD8-activating enzyme E1 regulatory subunit); A0A453LH76 (Skp1_POZ domain-containing protein); A0A453LHC4 (Uncharacterized protein); A0A453M946 (NEDD8-activating enzyme E1 regulatory subunit); A0A453MQX6 (UBIQUITIN_CONJUGAT_2 domain-containing protein); A0A453MV97 (Uncharacterized protein); A0A453NMU5 (Glycosyltransferase family 92 protein); A0A453PA21 (Uncharacterized protein); A0A453PAL7 (F-box domain-containing protein); A0A453PJV9 (CULLIN_2 domain-containing protein); A0A453PNQ3 (Glycosyltransferase family 92 protein); A0A453QC95 (Skp1_POZ domain-containing protein); A0A453R7P4 (Uncharacterized protein); A0A453RTU8 (Defective in cullin neddylation protein); A0A453SUB9 (Uncharacterized protein); A0A453TBA4 (Glycosyltransferase family 92 protein) -> Mixed, incl. S-phase kinase-associated protein 1, and Protein neddylation
A0A452Y0D0 (CULLIN_2 domain-containing protein); A0A452YAS6 (Uncharacterized protein); A0A452ZFB0 (Uncharacterized protein); A0A453ABA3 (TIP120 domain-containing protein); A0A453B0M1 (Defective in cullin neddylation protein); A0A453BC02 (PI31_Prot_N domain-containing protein); A0A453BZQ2 (F-box domain-containing protein); A0A453CR22 (Skp1_POZ domain-containing protein); A0A453CYV3 (Uncharacterized protein); A0A453D9H6 (CULLIN_2 domain-containing protein); A0A453D9P2 (Cullin domain-containing protein); A0A453DJM8 (Uncharacterized protein); A0A453DTT9 (CULLIN_2 domain-containing protein); A0A453E6J3 (WD_REPEATS_REGION domain-containing protein); A0A453EQH9 (E2_bind domain-containing protein); A0A453FDL1 (UBIQUITIN_CONJUGAT_2 domain-containing protein); A0A453GGZ6 (Cullin domain-containing protein); A0A453GMU8 (Uncharacterized protein); A0A453GRR3 (Uncharacterized protein); A0A453GS19 (Uncharacterized protein); A0A453HDK3 (Glycosyltransferase family 92 protein); A0A453J002 (Uncharacterized protein); A0A453J4N1 (Uncharacterized protein); A0A453JP12 (TIP120 domain-containing protein); A0A453K2Q3 (Uncharacterized protein); A0A453K647 (Defective in cullin neddylation protein); A0A453KC14 (Lipase_GDSL domain-containing protein); A0A453KM44 (UBIQUITIN_CONJUGAT_2 domain-containing protein); A0A453LEJ5 (NEDD8-activating enzyme E1 regulatory subunit); A0A453LH76 (Skp1_POZ domain-containing protein); A0A453LHC4 (Uncharacterized protein); A0A453M946 (NEDD8-activating enzyme E1 regulatory subunit); A0A453MQX6 (UBIQUITIN_CONJUGAT_2 domain-containing protein); A0A453MV97 (Uncharacterized protein); A0A453PA21 (Uncharacterized protein); A0A453PAL7 (F-box domain-containing protein); A0A453PJV9 (CULLIN_2 domain-containing protein); A0A453QC95 (Skp1_POZ domain-containing protein); A0A453R7P4 (Uncharacterized protein); A0A453RTU8 (Defective in cullin neddylation protein); A0A453SUB9 (Uncharacterized protein) -> Mixed, incl. SKP1 component, POZ domain, and Protein neddylation
A0A452Y0D0 (CULLIN_2 domain-containing protein); A0A452YAS6 (Uncharacterized protein); A0A452ZFB0 (Uncharacterized protein); A0A453ABA3 (TIP120 domain-containing protein); A0A453B0M1 (Defective in cullin neddylation protein); A0A453BZQ2 (F-box domain-containing protein); A0A453CYV3 (Uncharacterized protein); A0A453D9H6 (CULLIN_2 domain-containing protein); A0A453D9P2 (Cullin domain-containing protein); A0A453DJM8 (Uncharacterized protein); A0A453DTT9 (CULLIN_2 domain-containing protein); A0A453E6J3 (WD_REPEATS_REGION domain-containing protein); A0A453EQH9 (E2_bind domain-containing protein); A0A453FDL1 (UBIQUITIN_CONJUGAT_2 domain-containing protein); A0A453GGZ6 (Cullin domain-containing protein); A0A453GMU8 (Uncharacterized protein); A0A453GRR3 (Uncharacterized protein); A0A453GS19 (Uncharacterized protein); A0A453J002 (Uncharacterized protein); A0A453JP12 (TIP120 domain-containing protein); A0A453K2Q3 (Uncharacterized protein); A0A453K647 (Defective in cullin neddylation protein); A0A453KM44 (UBIQUITIN_CONJUGAT_2 domain-containing protein); A0A453LEJ5 (NEDD8-activating enzyme E1 regulatory subunit); A0A453LH76 (Skp1_POZ domain-containing protein); A0A453LHC4 (Uncharacterized protein); A0A453M946 (NEDD8-activating enzyme E1 regulatory subunit); A0A453MQX6 (UBIQUITIN_CONJUGAT_2 domain-containing protein); A0A453MV97 (Uncharacterized protein); A0A453PA21 (Uncharacterized protein); A0A453PAL7 (F-box domain-containing protein); A0A453PJV9 (CULLIN_2 domain-containing protein); A0A453QC95 (Skp1_POZ domain-containing protein); A0A453R7P4 (Uncharacterized protein); A0A453RTU8 (Defective in cullin neddylation protein); A0A453SUB9 (Uncharacterized protein) -> Mixed, incl. Protein neddylation, and Found in Skp1 protein family
A0A452Y0D0 (CULLIN_2 domain-containing protein); A0A452ZFB0 (Uncharacterized protein); A0A453ABA3 (TIP120 domain-containing protein); A0A453B0M1 (Defective in cullin neddylation protein); A0A453BZQ2 (F-box domain-containing protein); A0A453CYV3 (Uncharacterized protein); A0A453D9H6 (CULLIN_2 domain-containing protein); A0A453D9P2 (Cullin domain-containing protein); A0A453DJM8 (Uncharacterized protein); A0A453DTT9 (CULLIN_2 domain-containing protein); A0A453E6J3 (WD_REPEATS_REGION domain-containing protein); A0A453EQH9 (E2_bind domain-containing protein); A0A453FDL1 (UBIQUITIN_CONJUGAT_2 domain-containing protein); A0A453GGZ6 (Cullin domain-containing protein); A0A453GMU8 (Uncharacterized protein); A0A453GS19 (Uncharacterized protein); A0A453J002 (Uncharacterized protein); A0A453JP12 (TIP120 domain-containing protein); A0A453K2Q3 (Uncharacterized protein); A0A453K647 (Defective in cullin neddylation protein); A0A453KM44 (UBIQUITIN_CONJUGAT_2 domain-containing protein); A0A453LEJ5 (NEDD8-activating enzyme E1 regulatory subunit); A0A453LHC4 (Uncharacterized protein); A0A453M946 (NEDD8-activating enzyme E1 regulatory subunit); A0A453MQX6 (UBIQUITIN_CONJUGAT_2 domain-containing protein); A0A453MV97 (Uncharacterized protein); A0A453PAL7 (F-box domain-containing protein); A0A453PJV9 (CULLIN_2 domain-containing protein); A0A453R7P4 (Uncharacterized protein); A0A453RTU8 (Defective in cullin neddylation protein); A0A453SUB9 (Uncharacterized protein) -> Mixed, incl. Protein neddylation, and Cullin
A0A452Y0D0 (CULLIN_2 domain-containing protein); A0A452ZFB0 (Uncharacterized protein); A0A453ABA3 (TIP120 domain-containing protein); A0A453B0M1 (Defective in cullin neddylation protein); A0A453CYV3 (Uncharacterized protein); A0A453D9H6 (CULLIN_2 domain-containing protein); A0A453D9P2 (Cullin domain-containing protein); A0A453DJM8 (Uncharacterized protein); A0A453DTT9 (CULLIN_2 domain-containing protein); A0A453E6J3 (WD_REPEATS_REGION domain-containing protein); A0A453EQH9 (E2_bind domain-containing protein); A0A453FDL1 (UBIQUITIN_CONJUGAT_2 domain-containing protein); A0A453GGZ6 (Cullin domain-containing protein); A0A453GS19 (Uncharacterized protein); A0A453J002 (Uncharacterized protein); A0A453JP12 (TIP120 domain-containing protein); A0A453K2Q3 (Uncharacterized protein); A0A453K647 (Defective in cullin neddylation protein); A0A453KM44 (UBIQUITIN_CONJUGAT_2 domain-containing protein); A0A453LEJ5 (NEDD8-activating enzyme E1 regulatory subunit); A0A453LHC4 (Uncharacterized protein); A0A453M946 (NEDD8-activating enzyme E1 regulatory subunit); A0A453MQX6 (UBIQUITIN_CONJUGAT_2 domain-containing protein); A0A453RTU8 (Defective in cullin neddylation protein); A0A453SUB9 (Uncharacterized protein) -> Mixed, incl. Protein neddylation, and Cullin
A0A452Y0D0 (CULLIN_2 domain-containing protein); A0A452ZFB0 (Uncharacterized protein); A0A453B0M1 (Defective in cullin neddylation protein); A0A453CYV3 (Uncharacterized protein); A0A453D9P2 (Cullin domain-containing protein); A0A453DJM8 (Uncharacterized protein); A0A453DTT9 (CULLIN_2 domain-containing protein); A0A453EQH9 (E2_bind domain-containing protein); A0A453FDL1 (UBIQUITIN_CONJUGAT_2 domain-containing protein); A0A453J002 (Uncharacterized protein); A0A453JP12 (TIP120 domain-containing protein); A0A453K2Q3 (Uncharacterized protein); A0A453K647 (Defective in cullin neddylation protein); A0A453KM44 (UBIQUITIN_CONJUGAT_2 domain-containing protein); A0A453M946 (NEDD8-activating enzyme E1 regulatory subunit) -> Mixed, incl. Protein neddylation, and Cullin
A0A452ZFB0 (Uncharacterized protein); A0A453B0M1 (Defective in cullin neddylation protein); A0A453D9P2 (Cullin domain-containing protein); A0A453EQH9 (E2_bind domain-containing protein); A0A453KM44 (UBIQUITIN_CONJUGAT_2 domain-containing protein); A0A453M946 (NEDD8-activating enzyme E1 regulatory subunit) -> Protein neddylation, and Cullin family
A0A452Y0D0 (CULLIN_2 domain-containing protein); A0A453CYV3 (Uncharacterized protein); A0A453DJM8 (Uncharacterized protein); A0A453DTT9 (CULLIN_2 domain-containing protein); A0A453JP12 (TIP120 domain-containing protein); A0A453K647 (Defective in cullin neddylation protein) -> Mixed, incl. Cullin, and SCF complex assembly
A0A453ABA3 (TIP120 domain-containing protein); A0A453D9H6 (CULLIN_2 domain-containing protein); A0A453E6J3 (WD_REPEATS_REGION domain-containing protein); A0A453GGZ6 (Cullin domain-containing protein); A0A453GS19 (Uncharacterized protein); A0A453LEJ5 (NEDD8-activating enzyme E1 regulatory subunit); A0A453LHC4 (Uncharacterized protein); A0A453MQX6 (UBIQUITIN_CONJUGAT_2 domain-containing protein); A0A453RTU8 (Defective in cullin neddylation protein); A0A453SUB9 (Uncharacterized protein) -> Mixed, incl. Cullin, and Protein neddylation
A0A453D9H6 (CULLIN_2 domain-containing protein); A0A453GS19 (Uncharacterized protein); A0A453LEJ5 (NEDD8-activating enzyme E1 regulatory subunit); A0A453MQX6 (UBIQUITIN_CONJUGAT_2 domain-containing protein); A0A453RTU8 (Defective in cullin neddylation protein) -> Protein neddylation, and Cullin binding
A0A453BZQ2 (F-box domain-containing protein); A0A453GMU8 (Uncharacterized protein); A0A453MV97 (Uncharacterized protein); A0A453PAL7 (F-box domain-containing protein); A0A453PJV9 (CULLIN_2 domain-containing protein); A0A453R7P4 (Uncharacterized protein) -> Mixed, incl. F-box only protein FBXO9/FBXO48, and Cullin
A0A453BMT5 (C3HC-type domain-containing protein); A0A453DQ95 (Skp1 domain-containing protein); A0A453F0V0 (C3HC-type domain-containing protein); A0A453GXG0 (Uncharacterized protein); A0A453KIH8 (Skp1 domain-containing protein); A0A453LZY7 (C3HC-type domain-containing protein) -> C3HC zinc finger-like , and SKP1-like, dimerisation domain superfamily
A0A452Y6F2 (Protein kinase domain-containing protein); A0A453B2H9 (Cyclin N-terminal domain-containing protein); A0A453B7K8 (BES1_N domain-containing protein); A0A453BXZ9 (Uncharacterized protein); A0A453DFX9 (Uncharacterized protein); A0A453DFY5 (Uncharacterized protein); A0A453ECK3 (Protein kinase domain-containing protein); A0A453ELN1 (Protein kinase domain-containing protein); A0A453ER39 (Presenilin); A0A453F6A3 (Uncharacterized protein); A0A453FZN1 (F-box domain-containing protein); A0A453HEZ4 (CYCLIN domain-containing protein); A0A453HK61 (Uridine kinase); A0A453HT79 (Cyclin N-terminal domain-containing protein); A0A453HX42 (Uncharacterized protein); A0A453IPK9 (CYCLIN domain-containing protein); A0A453JJH2 (Uncharacterized protein); A0A453KIX5 (Uncharacterized protein); A0A453KJ87 (Uncharacterized protein); A0A453L0L3 (Cyclin N-terminal domain-containing protein); A0A453LH48 (Uncharacterized protein); A0A453MD89 (Protein kinase domain-containing protein); A0A453MGB7 (Protein kinase domain-containing protein); A0A453MNG7 (Uncharacterized protein); A0A453MQZ9 (Skp1_POZ domain-containing protein); A0A453PLT6 (Cyclin N-terminal domain-containing protein); A0A453RA09 (F-box domain-containing protein); A0A453TDZ3 (Uncharacterized protein) -> Mixed, incl. Glycogen synthase kinase 3, catalytic domain, and Drug-mediated inhibition of CDK4/CDK6 activity
A0A452Y6F2 (Protein kinase domain-containing protein); A0A453B2H9 (Cyclin N-terminal domain-containing protein); A0A453B7K8 (BES1_N domain-containing protein); A0A453BXZ9 (Uncharacterized protein); A0A453DFX9 (Uncharacterized protein); A0A453DFY5 (Uncharacterized protein); A0A453ECK3 (Protein kinase domain-containing protein); A0A453ELN1 (Protein kinase domain-containing protein); A0A453ER39 (Presenilin); A0A453F6A3 (Uncharacterized protein); A0A453FZN1 (F-box domain-containing protein); A0A453HK61 (Uridine kinase); A0A453HT79 (Cyclin N-terminal domain-containing protein); A0A453HX42 (Uncharacterized protein); A0A453IPK9 (CYCLIN domain-containing protein); A0A453JJH2 (Uncharacterized protein); A0A453KIX5 (Uncharacterized protein); A0A453KJ87 (Uncharacterized protein); A0A453MD89 (Protein kinase domain-containing protein); A0A453MGB7 (Protein kinase domain-containing protein); A0A453MQZ9 (Skp1_POZ domain-containing protein); A0A453TDZ3 (Uncharacterized protein) -> Mixed, incl. Glycogen synthase kinase 3, catalytic domain, and Beta-catenin binding
A0A452Y6F2 (Protein kinase domain-containing protein); A0A453B7K8 (BES1_N domain-containing protein); A0A453BXZ9 (Uncharacterized protein); A0A453ECK3 (Protein kinase domain-containing protein); A0A453ELN1 (Protein kinase domain-containing protein); A0A453ER39 (Presenilin); A0A453F6A3 (Uncharacterized protein); A0A453FZN1 (F-box domain-containing protein); A0A453HK61 (Uridine kinase); A0A453HX42 (Uncharacterized protein); A0A453JJH2 (Uncharacterized protein); A0A453KIX5 (Uncharacterized protein); A0A453KJ87 (Uncharacterized protein); A0A453MD89 (Protein kinase domain-containing protein); A0A453MGB7 (Protein kinase domain-containing protein); A0A453MQZ9 (Skp1_POZ domain-containing protein) -> Mixed, incl. Glycogen synthase kinase 3, catalytic domain, and Beta-catenin binding
A0A453HX42 (Uncharacterized protein); A0A453JJH2 (Uncharacterized protein); A0A453KIX5 (Uncharacterized protein); A0A453KJ87 (Uncharacterized protein); A0A453MD89 (Protein kinase domain-containing protein); A0A453MGB7 (Protein kinase domain-containing protein); A0A453MQZ9 (Skp1_POZ domain-containing protein) -> Mixed, incl. Beta-catenin binding, and Glycogen synthase kinase 3, catalytic domain
A0A452Y6F2 (Protein kinase domain-containing protein); A0A453B7K8 (BES1_N domain-containing protein); A0A453ECK3 (Protein kinase domain-containing protein); A0A453ER39 (Presenilin); A0A453F6A3 (Uncharacterized protein); A0A453HK61 (Uridine kinase) -> Negative regulation of brassinosteroid mediated signaling pathway, and Presenilin, C-terminal
A0A452XGP7 (Uncharacterized protein); A0A452ZJS6 (Tr-type G domain-containing protein); A0A453ATX4 (Uncharacterized protein); A0A453DQI9 (Uncharacterized protein); A0A453ESD6 (Uncharacterized protein); A0A453I083 (Ribosomal_S7 domain-containing protein); A0A453JTX6 (Uncharacterized protein); A0A453NVS9 (Uncharacterized protein); A0A453PP41 (RRM domain-containing protein); A0A453S3R2 (PMEI domain-containing protein) -> Mixed, incl. Eukaryotic translation initiation factor 3 complex, eIF3m, and Initiation factor eIF2 gamma, domain 2
A0A453ATX4 (Uncharacterized protein); A0A453ESD6 (Uncharacterized protein); A0A453I083 (Ribosomal_S7 domain-containing protein); A0A453NVS9 (Uncharacterized protein); A0A453S3R2 (PMEI domain-containing protein) -> Mixed, incl. Mitochondrial ribosomal protein S7, plants, and Ribosomal protein S8
A0A452XYF2 (Serine/threonine-protein phosphatase); A0A452Y066 (Uncharacterized protein); A0A452Y151 (Serine/threonine-protein phosphatase); A0A452Y2B9 (Uncharacterized protein); A0A452Y4T4 (Serine/threonine protein phosphatase 2A regulatory subunit); A0A452YFA4 (Uncharacterized protein); A0A452YKE0 (AB hydrolase-1 domain-containing protein); A0A452YKE5 (AB hydrolase-1 domain-containing protein); A0A452ZS89 (Serine/threonine-protein phosphatase); A0A452ZUD5 (Serine/threonine protein phosphatase 2A regulatory subunit); A0A453B836 (AB hydrolase-1 domain-containing protein); A0A453C1X2 (Protein phosphatase methylesterase 1); A0A453C895 (Serine/threonine protein phosphatase 2A regulatory subunit); A0A453CZG3 (Uncharacterized protein); A0A453DAI6 (AB hydrolase-1 domain-containing protein); A0A453DVL9 (Uncharacterized protein); A0A453E0H4 (Uncharacterized protein); A0A453E9L5 (Serine/threonine protein phosphatase 2A regulatory subunit); A0A453ESN8 (Serine/threonine-protein phosphatase); A0A453EU15 (Uncharacterized protein); A0A453EWM5 (SMK-1 domain-containing protein); A0A453F0M0 (Serine/threonine-protein phosphatase 2A 55 kDa regulatory subunit B); A0A453GKT5 (AB hydrolase-1 domain-containing protein); A0A453H1I9 (Serine/threonine protein phosphatase 2A regulatory subunit); A0A453HGA8 (Metallophos domain-containing protein); A0A453IF40 (Serine/threonine-protein phosphatase); A0A453IV30 (Serine/threonine-protein phosphatase); A0A453JEX6 (Uncharacterized protein); A0A453JKS5 (Serine/threonine-protein phosphatase); A0A453KB28 (Uncharacterized protein); A0A453KIB8 (Uncharacterized protein); A0A453KKA8 (Serine/threonine-protein phosphatase); A0A453L5P7 (Serine/threonine-protein phosphatase); A0A453LHL7 (Uncharacterized protein); A0A453LQH4 (Serine/threonine-protein phosphatase); A0A453LSV1 (Uncharacterized protein); A0A453LVR4 (Uncharacterized protein); A0A453M5E1 (Serine/threonine-protein phosphatase); A0A453MH14 (Serine/threonine protein phosphatase 2A regulatory subunit); A0A453MJP6 (Serine/threonine-protein phosphatase); A0A453NJQ1 (Metallophos domain-containing protein); A0A453NNV3 (Uncharacterized protein); A0A453NRA5 (Serine/threonine-protein phosphatase); A0A453NUM0 (Serine/threonine-protein phosphatase 2A 55 kDa regulatory subunit B); A0A453Q3N7 (Serine/threonine-protein phosphatase); A0A453Q4R3 (Serine/threonine-protein phosphatase); A0A453QLA9 (Leucine carboxyl methyltransferase 1 homolog); A0A453R4Z3 (Serine/threonine-protein phosphatase 2A activator); A0A453RDN2 (Uncharacterized protein); A0A453RE60 (Uncharacterized protein); A0A453REH4 (AB hydrolase-1 domain-containing protein); A0A453RFS4 (AB hydrolase-1 domain-containing protein); A0A453S144 (Serine/threonine protein phosphatase 2A regulatory subunit); A0A453SCC8 (Serine/threonine-protein phosphatase); A0A453SCZ5 (Serine/threonine-protein phosphatase 2A 55 kDa regulatory subunit B) -> Magnesium-dependent protein serine/threonine phosphatase complex, and Serine/threonine-specific protein phosphatase/bis(5-nucleosyl)-tetraphosphatase
A0A452XYF2 (Serine/threonine-protein phosphatase); A0A452Y066 (Uncharacterized protein); A0A452Y151 (Serine/threonine-protein phosphatase); A0A452Y4T4 (Serine/threonine protein phosphatase 2A regulatory subunit); A0A452YFA4 (Uncharacterized protein); A0A452YKE5 (AB hydrolase-1 domain-containing protein); A0A453B836 (AB hydrolase-1 domain-containing protein); A0A453C1X2 (Protein phosphatase methylesterase 1); A0A453C895 (Serine/threonine protein phosphatase 2A regulatory subunit); A0A453DAI6 (AB hydrolase-1 domain-containing protein); A0A453DVL9 (Uncharacterized protein); A0A453E0H4 (Uncharacterized protein); A0A453E9L5 (Serine/threonine protein phosphatase 2A regulatory subunit); A0A453EU15 (Uncharacterized protein); A0A453F0M0 (Serine/threonine-protein phosphatase 2A 55 kDa regulatory subunit B); A0A453H1I9 (Serine/threonine protein phosphatase 2A regulatory subunit); A0A453HGA8 (Metallophos domain-containing protein); A0A453JKS5 (Serine/threonine-protein phosphatase); A0A453KIB8 (Uncharacterized protein); A0A453L5P7 (Serine/threonine-protein phosphatase); A0A453LHL7 (Uncharacterized protein); A0A453LQH4 (Serine/threonine-protein phosphatase); A0A453LSV1 (Uncharacterized protein); A0A453M5E1 (Serine/threonine-protein phosphatase); A0A453MH14 (Serine/threonine protein phosphatase 2A regulatory subunit); A0A453MJP6 (Serine/threonine-protein phosphatase); A0A453NJQ1 (Metallophos domain-containing protein); A0A453NNV3 (Uncharacterized protein); A0A453NRA5 (Serine/threonine-protein phosphatase); A0A453NUM0 (Serine/threonine-protein phosphatase 2A 55 kDa regulatory subunit B); A0A453Q3N7 (Serine/threonine-protein phosphatase); A0A453Q4R3 (Serine/threonine-protein phosphatase); A0A453QLA9 (Leucine carboxyl methyltransferase 1 homolog); A0A453RDN2 (Uncharacterized protein); A0A453REH4 (AB hydrolase-1 domain-containing protein); A0A453RFS4 (AB hydrolase-1 domain-containing protein); A0A453S144 (Serine/threonine protein phosphatase 2A regulatory subunit); A0A453SCZ5 (Serine/threonine-protein phosphatase 2A 55 kDa regulatory subunit B) -> CTLA4 inhibitory signaling, and Cyclin A/B1/B2 associated events during G2/M transition
